One subsystem of EMBL GEMs Legionella worsleiensis ATCC 49508, a genome-scale metabolic model of Legionella worsleiensis ATCC 49508: 3 reactions and 1 gene.
The model file names no subsystems; reactions are grouped by the subsystem or pathway that their identifiers have in BiGG, VMH, KEGG or MetaCyc, so a group may be only a fragment of its pathway.

1. Mevalonate kinase  atp, EC 2.7.1.36
   ATP + R Mevalonate → ADP + H+ + R 5 Phosphomevalonate  (cytosol)

2. Phosphomevalonate kinase, EC 2.7.4.2
   ATP + R 5 Phosphomevalonate → ADP + R 5 Diphosphomevalonate  (cytosol)

3. Diphosphomevalonate decarboxylase, EC 4.1.1.33
   ATP + R 5 Diphosphomevalonate → ADP + CO2 + Isopentenyl diphosphate + Phosphate  (cytosol)
   Genes: WP_058492611.1

Subsystem: Sterol Biosynthesis